# Longevity regulating pathway - multiple species - Drosophila yakuba
KEGG pathway dya04213
Organism: Drosophila yakuba (Eukaryotes > Animals > Insects > Diptera)
Derived from the reference map by orthology, which does not show that the pathway is active here.
Class: Organismal Systems > Aging

[Interactions and regulation (reference wiring, genes placed by orthology)]
* Dyak_GE10998 [IGF1] activates Dyak_GE24970 [IGF1R].
* Dyak_GE24970 [IGF1R] activates Dyak_GE24771 [KRAS].
* Dyak_GE24771 [KRAS] activates Dyak_GE25053 [PIK3CA_B_D]/Dyak_GE16736 [PIK3R1_2_3].
* Dyak_GE25053 [PIK3CA_B_D]/Dyak_GE16736 [PIK3R1_2_3] activates Phosphatidylinositol-3,4,5-trisphosphate.
* Phosphatidylinositol-3,4,5-trisphosphate activates Dyak_GE24369 [AKT].
* Dyak_GE24369 [AKT] activates Dyak_GE16101 [ADCY1] group (Dyak_GE16101 [ADCY1], Dyak_GE19638 [ADCY2], Dyak_GE27856 [ADCY2], Dyak_GE12923 [ADCY3], Dyak_GE22718 [ADCY8], Dyak_GE16042 [ADCY9]).
* Dyak_GE24369 [AKT] inhibits Dyak_GE24216 [FOXO3] by phosphorylation.
* Dyak_GE24369 [AKT] activates Dyak_GE18612 [MTOR]/Dyak_GE28491 [RAPTOR] by phosphorylation.
* Dyak_GE24369 [AKT] indirectly activates Dyak_GE16684 [PRKAA]/Dyak_GE22532 [PRKAB].
* Dyak_GE16101 [ADCY1] group activates 3',5'-Cyclic AMP.
* 3',5'-Cyclic AMP activates Dyak_Pka-C1/Dyak_GE23365 [PKA]/Dyak_GE23367 [PKA].
* Dyak_Pka-C1/Dyak_GE23365 [PKA]/Dyak_GE23367 [PKA] inhibits Dyak_GE24216 [FOXO3] by phosphorylation.
* Dyak_GE24216 [FOXO3] induces expression of Dyak_Sod2, Dyak_GE18791 [katE]/Dyak_GE19975 [katE] and Dyak_Atg5.
* Dyak_GE16684 [PRKAA]/Dyak_GE22532 [PRKAB] inhibits Dyak_GE18612 [MTOR]/Dyak_GE28491 [RAPTOR].
* Dyak_GE18612 [MTOR]/Dyak_GE28491 [RAPTOR] activates Dyak_GE20533 [RPS6KB] by phosphorylation.
* Dyak_GE26285 [IRS1] activates Dyak_GE25053 [PIK3CA_B_D]/Dyak_GE16736 [PIK3R1_2_3].
* Dyak_Ilp4 group (Dyak_Ilp4, Dyak_GE20299 [INS], Dyak_GE20301 [INS], Dyak_GE21719 [INS], Dyak_GE21720 [INS], Dyak_GE10998 [IGF1], Dyak_GE16307 [ILP7]) activates Dyak_GE24970 [IGF1R].
* Dyak_GE24970 [IGF1R] activates Dyak_GE26285 [IRS1] and Dyak_GE25053 [PIK3CA_B_D]/Dyak_GE16736 [PIK3R1_2_3].
* Dyak_GE24216 [FOXO3] induces expression of Dyak_Sod2 group (Dyak_Sod2, Dyak_Sod, Dyak_GE13524 [SOD1], Dyak_GE23628 [SOD1]) and Dyak_Hsp68 group (Dyak_Hsp68, Dyak_Hsc70-4, Dyak_GE21989 [HSPA1_6_8], Dyak_GE26203 [HSPA1_6_8], Dyak_GE26242 [HSPA1_6_8], Dyak_GE28717 [HSPA1_6_8], Dyak_GE29027 [HSPA1_6_8], Dyak_GE11545 [CRYAB]).
* Dyak_GE18612 [MTOR]/Dyak_GE28491 [RAPTOR] inhibits Dyak_Thor.
* Dyak_Thor induces expression of Dyak_Sod2 group and Dyak_Hsp68 group.
* Dyak_GE18618 [SIRT1] activates Dyak_GE24216 [FOXO3].
* Dyak_Rpd3 indirectly inhibits Dyak_GE18618 [SIRT1].
* Dyak_GE26285 [IRS1] activates Dyak_GE25053 [PIK3CA_B_D].
* Dyak_GE25053 [PIK3CA_B_D] activates Phosphatidylinositol-3,4,5-trisphosphate.
* Dyak_GE20533 [RPS6KB] inhibits Dyak_GE10507 [FOXA2].
* Dyak_GE10507 [FOXA2] induces expression of Dyak_Sod2 and Dyak_GE18791 [katE]/Dyak_GE19975 [katE].
* Dyak_GE24771 [KRAS] activates Dyak_GE18605 [adenylate cyclase] group (Dyak_GE18605 [adenylate cyclase], Dyak_GE18606 [adenylate cyclase], Dyak_GE18607 [adenylate cyclase], Dyak_GE18608 [adenylate cyclase], Dyak_GE21209 [adenylate cyclase], Dyak_GE21212 [adenylate cyclase], Dyak_GE21213 [adenylate cyclase]).
* Dyak_GE18605 [adenylate cyclase] group activates 3',5'-Cyclic AMP.

[Genes]
* Dyak_Pka-C1 (Dyak_GE10413): Pka-C1 [K04345; EC 2.7.11.11]
* Dyak_GE10507: uncharacterized protein [K08035]
* Dyak_Hsp68 (Dyak_GE10832): Hsp68 [K03283]
* Dyak_GE10998: uncharacterized protein [K05459]
* Dyak_GE11545: uncharacterized protein [K09542]
* Dyak_GE12923: uncharacterized protein, isoform B [K08043; EC 4.6.1.1]
* Dyak_GE13524: uncharacterized protein [K04565; EC 1.15.1.1]
* Dyak_Sod2 (Dyak_GE14035): Sod2, isoform A [K04564; EC 1.15.1.1]
* Dyak_GE16042: uncharacterized protein [K08049; EC 4.6.1.1]
* Dyak_GE16101: uncharacterized protein, isoform H [K08041; EC 4.6.1.1]
* Dyak_GE16307: uncharacterized protein, isoform A [K19805]
* Dyak_GE16684: uncharacterized protein [K07198; EC 2.7.11.31]
* Dyak_GE16736: uncharacterized protein [K02649]
* Dyak_Atg5 (Dyak_GE17530): Atg5, isoform A [K08339]
* Dyak_Thor (Dyak_GE18239): thor [K18644]
* Dyak_GE18605: uncharacterized protein [K01768; EC 4.6.1.1]
* Dyak_GE18606: uncharacterized protein [K01768; EC 4.6.1.1]
* Dyak_GE18607: uncharacterized protein, isoform A [K01768; EC 4.6.1.1]
* Dyak_GE18608: uncharacterized protein [K01768; EC 4.6.1.1]
* Dyak_GE18612: uncharacterized protein [K07203; EC 2.7.11.1]
* Dyak_GE18618: uncharacterized protein [K11411; EC 2.3.1.286]
* Dyak_GE18791: uncharacterized protein [K03781; EC 1.11.1.6]
* Dyak_GE19638: uncharacterized protein, isoform B [K08042; EC 4.6.1.1]
* Dyak_GE19975: uncharacterized protein [K03781; EC 1.11.1.6]
* Dyak_Sod (Dyak_GE20235): Sod [K04565; EC 1.15.1.1]
* Dyak_GE20299: uncharacterized protein [K04526]
* Dyak_Ilp4 (Dyak_GE20300): Ilp4 [K04526]
* Dyak_GE20301: uncharacterized protein [K04526]
* Dyak_GE20533: uncharacterized protein [K04688; EC 2.7.11.1]
* Dyak_GE21209: uncharacterized protein, isoform A [K01768; EC 4.6.1.1]
* Dyak_GE21212: uncharacterized protein, isoform C [K01768; EC 4.6.1.1]
* Dyak_GE21213: uncharacterized protein [K01768; EC 4.6.1.1]
* Dyak_Rpd3 (Dyak_GE21462): Rpd3 [K06067; EC 3.5.1.98]
* Dyak_GE21719: uncharacterized protein [K04526]
* Dyak_GE21720: uncharacterized protein [K04526]
* Dyak_GE21989: uncharacterized protein, isoform A [K03283]
* Dyak_GE22532: uncharacterized protein [K07199]
* Dyak_GE22718: uncharacterized protein [K08048; EC 4.6.1.1]
* Dyak_GE23365: uncharacterized protein, isoform A [K04345; EC 2.7.11.11]
* Dyak_GE23367: uncharacterized protein [K04345; EC 2.7.11.11]
* Dyak_GE23628: uncharacterized protein, isoform B [K04565; EC 1.15.1.1]
* Dyak_GE24216: uncharacterized protein, isoform C [K09408]
* Dyak_Hsc70-4 (Dyak_GE24282): Hsc70-4 [K03283]
* Dyak_GE24369: uncharacterized protein, isoform B [K04456; EC 2.7.11.1]
* Dyak_GE24771: uncharacterized protein [K07827]
* Dyak_GE24970: uncharacterized protein [K05087; EC 2.7.10.1]
* Dyak_GE25053: uncharacterized protein, isoform A [K00922; EC 2.7.1.153]
* Dyak_GE26203: uncharacterized protein [K03283]
* Dyak_GE26242: uncharacterized protein [K03283]
* Dyak_GE26285: uncharacterized protein, isoform D [K16172]
* Dyak_GE27856: uncharacterized protein [K08042; EC 4.6.1.1]
* Dyak_GE28491: uncharacterized protein [K07204]
* Dyak_GE28717: uncharacterized protein [K03283]
* Dyak_GE29027: uncharacterized protein [K03283]
